# Cell wall organisation > cellulose > cellulose synthase complex (CSC) > microtubule-dependent CSC insertion

Organism: Aquilegia oxysepala
Source: MapMan bin assignment (PLAZA 5.0)

Cell wall organisation > cellulose > cellulose synthase complex (CSC) > microtubule-dependent CSC insertion > microtubule-interacting protein (CC) (1):
Aqoxy5G01210

Cell wall organisation > cellulose > cellulose synthase complex (CSC) > microtubule-dependent CSC insertion > regulatory protein (CSI) (2):
Aqoxy6G00256, Aqoxy6G00541

Cell wall organisation > cellulose > cellulose synthase complex (CSC) > microtubule-dependent CSC insertion > regulatory protein (CMU) (2):
Aqoxy3G01029, Aqoxy7G00058

Cell wall organisation > cellulose > cellulose synthase complex (CSC) > microtubule-dependent CSC insertion > matrix polysaccharide-trafficking kinesin (FRA) (1):
Aqoxy5G01177

Identifier: 21.1.1.4
Parent bin: Cell wall organisation > cellulose > cellulose synthase complex (CSC)
Child terms with annotated genes: Cell wall organisation > cellulose > cellulose synthase complex (CSC) > microtubule-dependent CSC insertion > microtubule-interacting protein (CC) (1); Cell wall organisation > cellulose > cellulose synthase complex (CSC) > microtubule-dependent CSC insertion > regulatory protein (CSI) (2); Cell wall organisation > cellulose > cellulose synthase complex (CSC) > microtubule-dependent CSC insertion > regulatory protein (CMU) (2); Cell wall organisation > cellulose > cellulose synthase complex (CSC) > microtubule-dependent CSC insertion > matrix polysaccharide-trafficking kinesin (FRA) (1)
